EMBL GEMs Deinococcus hopiensis KR 140: Pentose and glucuronate interconversions
Organism: Deinococcus hopiensis KR 140
4 reactions and 3 genes.
The model file names no subsystems; reactions are grouped by the subsystem or pathway that their identifiers have in BiGG, VMH, KEGG or MetaCyc, so a group may be only a fragment of its pathway.

1. Alpha-N-arabinofuranosidase
   2 H2O + Alpha-L-Arabinan (3 subunits) → 3 L-Arabinose  (extracellular space)
   Genes: WP_084051446.1

2. Ribitol transport in via proton symporter
   H+ [extracellular space] + Ribitol [extracellular space] → H+ [cytosol] + Ribitol [cytosol]

3. Ribitol dehydrogenase, EC 1.1.1.56
   NAD+ + Ribitol ⇌ H+ + NADH + D-Ribulose  (cytosol)
   Genes: WP_084045552.1

4. RBK Dr, EC 2.7.1.16, 2.7.1.47
   ATP + D-Ribulose → ADP + H+ + D-Ribulose 5-phosphate  (cytosol)
   Genes: WP_084051437.1